Glutathione biosynthesis in Clytia hemisphaerica

Class: Sulfur metabolism. Proteins placed by automatic annotation (unreviewed entries).

Sub-pathway: glutathione from L-cysteine and L-glutamate
Step 1 of 2: glutamate--cysteine ligase (EC 6.3.2.2). Genes: CLYHEMG000904 (A0A7M5ULI8), CLYHEMG003453 (A0A7M5WJ46), CLYHEMG006810 (A0A7M5WRN8)
  L-cysteine + L-glutamate + ATP = gamma-L-glutamyl-L-cysteine + ADP + phosphate + H(+) [RHEA:13285]
Step 2 of 2: glutathione synthase (EC 6.3.2.3). Genes: CLYHEMG005718 (A0A7M5V985), CLYHEMG005719 (A0A7M5VAU1)
  gamma-L-glutamyl-L-cysteine + glycine + ATP = glutathione + ADP + phosphate + H(+) [RHEA:13557]

Not placed at a step:
Other members. Genes: CLYHEMG018180 (A0A7M5X586)
